A KEGG organism pathway
Organism: Ailuropoda melanoleuca (giant panda) (Eukaryotes > Animals > Mammals > Carnivora)
Derived from the reference map by orthology, which does not show that the pathway is active here.

Interactions and regulation (reference wiring, genes placed by orthology)
  SLC8A3/SLC8A2/100474541 [SLC8A] is linked to Sodium cation and Calcium cation (relation type not given).
  Calcium cation is linked to PLCD4/PLCD3/PLCD1 (relation type not given).
  PLCD4/PLCD3/PLCD1 is linked to ITPR1/ITPR2/ITPR3 via D-myo-Inositol 1,4,5-trisphosphate.
  PLCD4/PLCD3/PLCD1 is linked to PRKCA/PRKCG/PRKCB via Diacylglycerol.
  ITPR1/ITPR2/ITPR3 is linked to Calcium cation (relation type not given).
  PRKCA/PRKCG/PRKCB is linked to Calcium cation (relation type not given).
  CHRM1 group (CHRM1, CHRM5, ADRB2, ADRB3, DRD1, HRH2, HTR4, HTR5A, HTR6, HTR7, ADORA2A, ADORA2B, DRD5, 100471500 [CHRM3], 100467594 [HTR5]) activates GNAL/100473680 [GNAS].
  GNAL/100473680 [GNAS] activates ADCY1 group (ADCY1, ADCY2, ADCY3, ADCY4, ADCY7, ADCY8, ADCY9).
  ADCY1 group is linked to PRKX/PRKACA/PRKACB via 3',5'-Cyclic AMP.
  PRKX/PRKACA/PRKACB inhibits PLN by phosphorylation.
  PLN inhibits ATP2A2/ATP2A3/ATP2A1.
  ATP2A2/ATP2A3/ATP2A1 is linked to Calcium cation (relation type not given).
  ATP2B2 group (ATP2B2, ATP2B3, ATP2B1, ATP2B4) is linked to Calcium cation (relation type not given).
  STIM1/STIM2 activates ORAI2/ORAI3.
  ORAI2/ORAI3 is linked to Calcium cation (relation type not given).
  The complex of VDAC1/VDAC2/VDAC3 + PPIF + SLC25A4 group (SLC25A4, SLC25A31, SLC25A6, SLC25A5) is linked to Calcium cation (relation type not given).
  TNNC1/TNNC2 is linked to Calcium cation (relation type not given).
  CACNA1C group (CACNA1C, CACNA1D, CACNA1F, CACNA1S) is linked to Calcium cation (relation type not given).
  CACNA1C group activates RYR1/RYR2/RYR3.
  RYR1/RYR2/RYR3 is linked to Calcium cation (relation type not given).
  CACNA1A/CACNA1B/CACNA1E is linked to Calcium cation (relation type not given).
  CACNA1G/CACNA1H is linked to Calcium cation (relation type not given).
  CHRNA7 group (CHRNA7, GRIN1, GRIN2A, GRIN2C, GRIN2D, P2RX1, P2RX3, P2RX4, P2RX5, P2RX6, P2RX7) is linked to Calcium cation (relation type not given).
  PHKG1 group (PHKG1, PHKG2, PHKA2, PHKB, PHKA1) binds CALML6 group (CALML6, CALM2, CALM1, CALM3, 100484519 [CALM], 100484770 [CALM]).
  CALML6 group activates MYLK3 group (MYLK3, MYLK2, MYLK, MYLK4), PDE1A/PDE1C/PDE1B and ADCY1/ADCY3/ADCY8.
  CALML6 group is linked to Calcium cation (relation type not given).
  CALML6 group binds NOS1/NOS2/NOS3.
  PPP3CC group (PPP3CC, PPP3CA, PPP3CB, CHP1, PPP3R2, PPP3R1, CHP2) binds CALML6 group.
  CAMK2A group (CAMK2A, CAMK2D, CAMK2G, CAMK4) binds CALML6 group.
  ERBB2 group (ERBB2, ERBB3, ERBB4, PDGFRA, PDGFRB) activates PLCG1/PLCG2.
  PLCG1/PLCG2 is linked to ITPR1/ITPR2/ITPR3 via D-myo-Inositol 1,4,5-trisphosphate.
  PLCG1/PLCG2 is linked to PRKCA/PRKCG/PRKCB via Diacylglycerol.
  BDKRB1 group (BDKRB1, BDKRB2, CHRM1, CHRM2, ADRA1A, ADRA1B, ADRA1D, HRH1, HTR2A, HTR2B, HTR2C, AGTR1, GRPR, CCKAR, CCKBR, EDNRA, EDNRB, NTSR1, TACR1, TACR2, AVPR1A, OXTR, PTGER3, PTGFR, TBXA2R, PTAFR, TRHR, LTB4R2, CYSLTR1, CYSLTR2, GRM1, GRM5, 100483960 [F2R], 100471500 [CHRM3], 100478534 [LHCGR]) activates GNAQ group (GNAQ, GNA11, GNA15, 100463849 [GNA14]).
  GNAQ group activates PLCB1 group (PLCB1, PLCB4, PLCB3, PLCB2).
  PLCB1 group is linked to ITPR1/ITPR2/ITPR3 via D-myo-Inositol 1,4,5-trisphosphate.
  PLCB1 group is linked to PRKCA/PRKCG/PRKCB via Diacylglycerol.
  100478379 [TRAV]/100477837 [TRBV] activates PLCG1/PLCG2.
  PLCE1 is linked to ITPR1/ITPR2/ITPR3 via D-myo-Inositol 1,4,5-trisphosphate.
  PLCE1 is linked to PRKCA/PRKCG/PRKCB via Diacylglycerol.
  PLCE1 is linked to 3',5'-Cyclic AMP (relation type not given).
  PLCZ1 is linked to ITPR1/ITPR2/ITPR3 via D-myo-Inositol 1,4,5-trisphosphate.
  PLCZ1 is linked to PRKCA/PRKCG/PRKCB via Diacylglycerol.
  PTK2B is linked to Calcium cation (relation type not given).
  BST1/CD38 is linked to RYR1/RYR2/RYR3 via Cyclic ADP-ribose.
  BST1/CD38 is linked to ATP and NADH (relation type not given).
  SPHK2/SPHK1 is linked to Sphingosine 1-phosphate (relation type not given).
  ITPKA/ITPKB/ITPKC is linked to Calcium cation (relation type not given).

Genes
  SLC8A3 (100471755): solute carrier family 8 (sodium/calcium exchanger), member 3 [K05849]
  SLC8A2 (100469610): sodium/calcium exchanger 2-like [K05849]
  100474541: sodium/calcium exchanger 1-like [K05849]
  ATP2B2 (100472949): plasma membrane calcium-transporting ATPase 2-like [K05850; EC 7.2.2.10]
  ATP2B3 (100476768): plasma membrane calcium-transporting ATPase 3-like [K05850; EC 7.2.2.10]
  ATP2B1 (100465354): plasma membrane calcium-transporting ATPase 1-like [K05850; EC 7.2.2.10]
  ATP2B4 (100484762): plasma membrane calcium-transporting ATPase 4-like [K05850; EC 7.2.2.10]
  CHRM1 (100481445): muscarinic acetylcholine receptor M1-like [K04129]
  100471500: muscarinic acetylcholine receptor M3-like [K04131]
  CHRM5 (100480193): muscarinic acetylcholine receptor M5-like [K04133]
  ADORA2A (100478431): adenosine receptor A2a-like [K04266]
  ADORA2B (100464166): adenosine receptor A2b-like [K04267]
  ADRB2 (100474451): beta-2 adrenergic receptor-like [K04142]
  ADRB3 (100469495): beta-3 adrenergic receptor-like [K04143]
  DRD1 (100480500): D(1A) dopamine receptor-like [K04144]
  DRD5 (100477987): dopamine receptor D5 [K05840]
  HRH2 (100480755): histamine H2 receptor-like [K04150]
  HTR4 (100468962): 5-hydroxytryptamine receptor 4-like [K04160]
  100467594: 5-hydroxytryptamine receptor 5B-like [K04161]
  HTR5A (100482203): 5-hydroxytryptamine receptor 5A-like [K04161]
  HTR6 (100483737): 5-hydroxytryptamine receptor 6-like [K04162]
  HTR7 (100464818): 5-hydroxytryptamine receptor 7-like [K04163]
  100473680: guanine nucleotide-binding protein G(s) subunit alpha isoforms XLas-like [K04632]
  GNAL (100479878): guanine nucleotide binding protein (G protein), alpha activating activity polypeptide, olfactory type [K04633]
  ADCY1 (100472777): adenylate cyclase type 1-like [K08041; EC 4.6.1.1]
  ADCY2 (100473195): adenylate cyclase 2 (brain) [K08042; EC 4.6.1.1]
  ADCY3 (100471164): adenylate cyclase 8 (brain) [K08043; EC 4.6.1.1]
  ADCY4 (100471940): adenylate cyclase 4 [K08044; EC 4.6.1.1]
  ADCY7 (100466965): adenylate cyclase type 7-like [K08047; EC 4.6.1.1]
  ADCY8 (100474121): adenylate cyclase 8 (brain) [K08048; EC 4.6.1.1]
  ADCY9 (100476495): adenylate cyclase 9 [K08049; EC 4.6.1.1]
  PRKX (100467490): serine/threonine-protein kinase PRKX-like [K04345; EC 2.7.11.11]
  PRKACA (100468252): cAMP-dependent protein kinase catalytic subunit alpha-like [K04345; EC 2.7.11.11]
  PRKACB (100469628): cAMP-dependent protein kinase catalytic subunit beta-like [K04345; EC 2.7.11.11]
  PLN (100465655): cardiac phospholamban-like [K05852]
  ATP2A2 (100465047): sarcoplasmic/endoplasmic reticulum calcium ATPase 2-like [K05853; EC 7.2.2.10]
  ATP2A3 (100465699): ATPase, Ca++ transporting, ubiquitous [K05853; EC 7.2.2.10]
  ATP2A1 (100470716): sarcoplasmic/endoplasmic reticulum calcium ATPase 1-like [K05853; EC 7.2.2.10]
  STIM1 (100482557): stromal interaction molecule 1 [K16059]
  STIM2 (100471703): stromal interaction molecule 2 [K16059, K18196]
  ORAI2 (100480196): protein orai-2-like [K16057]
  ORAI3 (100477490): protein orai-3-like [K16058]
  CACNA1C (100479715): calcium channel, voltage-dependent, L type, alpha 1C subunit [K04850]
  CACNA1D (100467700): voltage-dependent L-type calcium channel subunit alpha-1D-like [K04851]
  CACNA1F (100468661): voltage-dependent L-type calcium channel subunit alpha-1F-like [K04853]
  CACNA1S (100472835): voltage-dependent L-type calcium channel subunit alpha-1S-like [K04857]
  CACNA1A (100473951): voltage-dependent P/Q-type calcium channel subunit alpha-1A-like [K04344]
  CACNA1B (100466608): voltage-dependent N-type calcium channel subunit alpha-1B-like [K04849]
  CACNA1E (100466242): voltage-dependent R-type calcium channel subunit alpha-1E-like [K04852]
  CACNA1G (100464603): voltage-dependent T-type calcium channel subunit alpha-1G-like [K04854]
  CACNA1H (100464578): voltage-dependent T-type calcium channel subunit alpha-1H-like [K04855]
  CHRNA7 (100469287): cholinergic receptor, nicotinic, alpha 7 (neuronal) [K04809]
  P2RX1 (100463691): purinergic receptor P2X, ligand-gated ion channel, 1 [K05215]
  P2RX3 (100476571): purinergic receptor P2X, ligand-gated ion channel, 3 [K05217]
  P2RX4 (100477528): p2X purinoceptor 4-like [K05218]
  P2RX5 (100464947): purinergic receptor P2X, ligand-gated ion channel, 5 [K05219]
  P2RX7 (100477277): purinergic receptor P2X, ligand-gated ion channel, 7 [K05220]
  P2RX6 (100471072): p2X purinoceptor 6-like [K05221]
  GRIN1 (100465687): glutamate receptor, ionotropic, N-methyl D-aspartate 1 [K05208]
  GRIN2A (100469843): glutamate [NMDA] receptor subunit epsilon-1-like [K05209]
  GRIN2C (100475562): glutamate [NMDA] receptor subunit epsilon-3-like [K05211]
  GRIN2D (100473622): glutamate [NMDA] receptor subunit epsilon-4-like [K05212]
  RYR1 (100471044): ryanodine receptor 1-like [K04961]
  RYR2 (100476576): ryanodine receptor 2 (cardiac) [K04962]
  RYR3 (100481196): ryanodine receptor 3 [K04963]
  CYSLTR1 (100469195): cysteinyl leukotriene receptor 1-like [K04322]
  CYSLTR2 (100475060): cysteinyl leukotriene receptor 2-like [K04323]
  CHRM2 (100483729): muscarinic acetylcholine receptor M2-like [K04130]
  ADRA1A (100479899): alpha-1A adrenergic receptor-like [K04135]
  ADRA1B (100482658): adrenoceptor alpha 1B [K04136]
  ADRA1D (100474572): alpha-1D adrenergic receptor-like [K04137]
  AGTR1 (100471220): angiotensin II receptor, type 1 [K04166]
  EDNRA (100474277): endothelin-1 receptor-like [K04197]
  EDNRB (100465526): endothelin B receptor-like [K04198]
  100483960: proteinase-activated receptor 1-like [K03914]
  GRM1 (100479929): glutamate receptor, metabotropic 1 [K04603]
  GRM5 (100466868): metabotropic glutamate receptor 5-like [K04604]
  GRPR (100468501): gastrin-releasing peptide receptor [K04169]
  HRH1 (100471067): histamine H1 receptor-like [K04149]
  HTR2A (100483987): 5-hydroxytryptamine receptor 2A-like [K04157]
  HTR2B (100466077): 5-hydroxytryptamine (serotonin) receptor 2B, G protein-coupled [K04157]
  HTR2C (100464098): 5-hydroxytryptamine receptor 2C-like [K04157]
  100478534: lutropin-choriogonadotropic hormone receptor-like [K04248]
  NTSR1 (100479759): neurotensin receptor 1 (high affinity) [K04211]
  OXTR (100473374): oxytocin receptor-like [K04229]
  AVPR1A (100484939): arginine vasopressin receptor 1A [K04226]
  LTB4R2 (100466170): leukotriene B4 receptor 2-like [K04297]
  PTAFR (100469053): platelet-activating factor receptor-like [K04279]
  PTGER3 (100480537): prostaglandin E2 receptor EP3 subtype-like [K04260]
  PTGFR (100465340): prostaglandin F2-alpha receptor-like [K04262]
  BDKRB1 (100482893): b1 bradykinin receptor-like [K03915]
  BDKRB2 (100482647): b2 bradykinin receptor-like [K03916]
  TACR1 (100477723): substance-P receptor-like [K04222]
  TACR2 (100475693): substance-K receptor-like [K04223]
  TBXA2R (100476487): thromboxane A2 receptor-like [K04264]
  TRHR (100465073): thyrotropin-releasing hormone receptor-like [K04282]
  CCKAR (100471458): cholecystokinin A receptor [K04194]
  CCKBR (100476081): gastrin/cholecystokinin type B receptor-like [K04195]
  ERBB2 (100480029): receptor tyrosine-protein kinase erbB-2-like [K05083; EC 2.7.10.1]
  ERBB3 (100468735): v-erb-b2 erythroblastic leukemia viral oncogene homolog 3 (avian) [K05084; EC 2.7.10.1]
  ERBB4 (100470612): v-erb-a erythroblastic leukemia viral oncogene homolog 4 (avian) [K05085; EC 2.7.10.1]
  PDGFRA (100464991): platelet-derived growth factor receptor, alpha polypeptide [K04363; EC 2.7.10.1]
  PDGFRB (100472005): beta-type platelet-derived growth factor receptor-like [K05089; EC 2.7.10.1]
  GNAQ (100464853): guanine nucleotide-binding protein G(q) subunit alpha-like [K04634]
  GNA11 (100469689): guanine nucleotide-binding protein subunit alpha-11-like [K04635]
  100463849: guanine nucleotide-binding protein subunit alpha-14-like [K04636]
  GNA15 (100469944): guanine nucleotide binding protein (G protein), alpha 15 (Gq class) [K04637]
  100478379: uncharacterized LOC100478379 [K10784]
  100477837: t-cell receptor beta chain T17T-22-like [K10785]
  PLCD4 (100469148): 1-phosphatidylinositol-4 [K05857; EC 3.1.4.11]
  PLCD3 (100471021): 1-phosphatidylinositol-4 [K05857; EC 3.1.4.11]
  PLCD1 (100476035): 1-phosphatidylinositol-4 [K05857; EC 3.1.4.11]
  PLCB1 (100481755): phospholipase C, beta 1 (phosphoinositide-specific) [K05858; EC 3.1.4.11]
  PLCB4 (100480603): phospholipase C, beta 4 [K05858; EC 3.1.4.11]
  PLCB3 (100465232): phospholipase C, beta 3 (phosphatidylinositol-specific) [K05858; EC 3.1.4.11]
  PLCB2 (100474779): phospholipase C, beta 2 [K05858; EC 3.1.4.11]
  PLCG1 (100480586): 1-phosphatidylinositol-4 [K01116; EC 3.1.4.11]
  PLCG2 (100481994): phospholipase C, gamma 2 (phosphatidylinositol-specific) [K05859; EC 3.1.4.11]
  PLCE1 (100479318): phospholipase C, epsilon 1 [K05860; EC 3.1.4.11]
  PLCZ1 (100471118): 1-phosphatidylinositol-4 [K05861; EC 3.1.4.11]
  ITPR1 (100467161): inositol 1 [K04958]
  ITPR2 (100477888): inositol 1,4,5-trisphosphate receptor, type 2 [K04959]
  ITPR3 (100471747): inositol 1 [K04960]
  BST1 (100463977): ADP-ribosyl cyclase 2-like [K01242; EC 3.2.2.6, 2.4.99.20]
  CD38 (100481326): ADP-ribosyl cyclase 1-like [K01242; EC 3.2.2.6, 2.4.99.20]
  SPHK2 (100479407): sphingosine kinase 2 [K04718; EC 2.7.1.91]
  SPHK1 (100473787): sphingosine kinase 1-like [K04718; EC 2.7.1.91]
  VDAC1 (100463625): voltage-dependent anion-selective channel protein 1-like [K05862]
  VDAC2 (100465507): voltage-dependent anion-selective channel protein 2-like [K15040]
  VDAC3 (100470763): voltage-dependent anion-selective channel protein 3-like [K15041]
  SLC25A4 (100473508): ADP/ATP translocase 1-like [K05863]
  SLC25A31 (100464085): ADP/ATP translocase 4-like [K05863]
  SLC25A6 (100469507): ADP/ATP translocase 3-like [K05863]
  SLC25A5 (100476732): ADP/ATP translocase 2-like [K05863]
  PPIF (100481603): peptidyl-prolyl cis-trans isomerase F [K09565; EC 5.2.1.8]
  TNNC1 (100484935): troponin C type 1 (slow) [K05865]
  TNNC2 (100473401): troponin C [K12042]
  CALML6 (100478600): calmodulin-like protein 6-like [K02183]
  CALM2 (100470909): calmodulin-like [K02183]
  100484519: calmodulin-like [K02183]
  100484770: calmodulin-like protein 3-like [K02183]
  CALM1 (100481177): calmodulin-like [K02183]
  CALM3 (100472122): calmodulin-like [K02183]
  PHKG1 (100477667): phosphorylase kinase, gamma 1 (muscle) [K00871; EC 2.7.11.19]
  PHKG2 (100478501): phosphorylase kinase, gamma 2 (testis) [K00871; EC 2.7.11.19]
  PHKA2 (100468646): phosphorylase kinase, alpha 2 (liver) [K07190]
  PHKB (100482884): phosphorylase b kinase regulatory subunit beta-like [K07190]
  PHKA1 (100479757): phosphorylase kinase, alpha 1 (muscle) [K07190]
  MYLK3 (100474254): myosin light chain kinase 3 [K00907; EC 2.7.11.18]
  MYLK2 (100469244): myosin light chain kinase 2 [K00907; EC 2.7.11.18]
  MYLK (100481263): myosin light chain kinase [K00907; EC 2.7.11.18]
  MYLK4 (100473453): myosin light chain kinase family member 4-like [K00907; EC 2.7.11.18]
  CAMK2A (100475467): calcium/calmodulin-dependent protein kinase type II subunit alpha-like [K04515; EC 2.7.11.17]
  CAMK2D (100466256): calcium/calmodulin-dependent protein kinase type II subunit delta-like [K04515; EC 2.7.11.17]
  CAMK2G (100474459): calcium/calmodulin-dependent protein kinase type II subunit gamma-like [K04515; EC 2.7.11.17]
  CAMK4 (100473015): calcium/calmodulin-dependent protein kinase IV [K05869; EC 2.7.11.17]
  PPP3CC (100477289): protein phosphatase 3, catalytic subunit, gamma isozyme [K04348; EC 3.1.3.16]
  PPP3CA (100467653): serine/threonine-protein phosphatase 2B catalytic subunit alpha isoform-like [K04348; EC 3.1.3.16]
  PPP3CB (100474970): serine/threonine-protein phosphatase 2B catalytic subunit beta isoform-like [K04348; EC 3.1.3.16]
  CHP1 (100481722): calcium-binding protein p22-like [K06268]
  PPP3R2 (100474742): calcineurin subunit B type 2-like [K06268]
  PPP3R1 (100467683): calcineurin subunit B type 1-like [K06268]
  CHP2 (100478257): calcineurin B homologous protein 2-like [K06268]
  NOS1 (100468087): nitric oxide synthase 1 (neuronal) [K13240; EC 1.14.13.39]
  NOS2 (100470060): nitric oxide synthase [K13241; EC 1.14.13.39]
  NOS3 (100483990): nitric oxide synthase [K13242; EC 1.14.13.39]
  PDE1A (100464920): calcium/calmodulin-dependent 3' [K13755; EC 3.1.4.17]
  PDE1C (100478405): phosphodiesterase 1C, calmodulin-dependent 70kDa [K13755; EC 3.1.4.17]
  PDE1B (100476485): phosphodiesterase 1B, calmodulin-dependent [K13755; EC 3.1.4.17]
  PTK2B (100478801): PTK2B protein tyrosine kinase 2 beta [K05871; EC 2.7.10.2]
  ITPKA (100471742): inositol-trisphosphate 3-kinase A-like [K00911; EC 2.7.1.127]
  ITPKB (100466758): inositol-trisphosphate 3-kinase B-like [K00911; EC 2.7.1.127]
  ITPKC (100471702): inositol-trisphosphate 3-kinase C [K00911; EC 2.7.1.127]
  PRKCA (100477326): protein kinase C alpha type-like [K02677; EC 2.7.11.13]
  PRKCG (100484719): protein kinase C gamma type-like [K02677, K19663; EC 2.7.11.13, 2.7.11.13]
  PRKCB (100478007): protein kinase C beta type-like [K02677, K19662; EC 2.7.11.13, 2.7.11.13]

Compounds on the reference map, across all species
ATP; NADH; Calcium cation; Diacylglycerol; 3',5'-Cyclic AMP; D-myo-Inositol 1,4,5-trisphosphate; Sodium cation; Sphingosine 1-phosphate; 1-Phosphatidyl-1D-myo-inositol 3,5-bisphosphate; Cyclic ADP-ribose; Nicotinic acid adenine dinucleotide phosphate

This pathway is Calcium signaling pathway - Ailuropoda melanoleuca (giant panda).
KEGG pathway aml04020
Class: Environmental Information Processing > Signal transduction

Ca2+ that enters the cell from the outside is a principal source of signal Ca2+. Entry of Ca2+ is driven by the presence of a large electrochemical gradient across the plasma membrane. Cells use this external source of signal Ca2+ by activating various entry channels with widely different properties. The voltage-operated channels (VOCs) are found in excitable cells and generate the rapid Ca2+ fluxes that control fast cellular processes. There are many other Ca2+-entry channels, such as the receptor-operated channels (ROCs), for example the NMDA (N-methyl-D-aspartate) receptors (NMDARs) that respond to glutamate. There also are second-messenger-operated channels (SMOCs) and store-operated channels (SOCs). The other principal source of Ca2+ for signalling is the internal stores that are located primarily in the endoplasmic/sarcoplasmic reticulum (ER/SR), in which inositol-1,4,5-trisphosphate receptors (IP3Rs) or ryanodine receptors (RYRs) regulate the release of Ca2+. The principal activator of these channels is Ca2+ itself and this process of Ca2+-induced Ca2+ release is central to the mechanism of Ca2+ signalling. Various second messengers or modulators also control the release of Ca2+. IP3, which is generated by pathways using different isoforms of phospholipase C (PLCbeta, delta, epsilon, gamma and zeta), regulates the IP3Rs. Cyclic ADP-ribose (cADPR) releases Ca2+ via RYRs. Nicotinic acid adenine dinucleotide phosphate (NAADP) may activate a distinct Ca2+ release mechanism on separate acidic Ca2+ stores. Ca2+ release via the NAADP-sensitive mechanism may also feedback onto either RYRs or IP3Rs. cADPR and NAADP are generated by CD38. This enzyme might be sensitive to the cellular metabolism, as ATP and NADH inhibit it. The influx of Ca2+ from the environment or release from internal stores causes a very rapid and dramatic increase in cytoplasmic calcium concentration, which has been widely exploited for signal transduction. Some proteins, such as troponin C (TnC) involved in muscle contraction, directly bind to and sense Ca2+. However, in other cases Ca2+ is sensed through intermediate calcium sensors such as calmodulin (CALM).

Related pathways
  MAPK signaling pathway; Phosphatidylinositol signaling system; Apoptosis; Long-term potentiation; Long-term depression
